Organism: Lolium perenne
Source: MapMan bin assignment (PLAZA 5.0)

Genes assigned to this bin (1):
- V3.Lp_chr1_0G17994

MapMan bin: RNA processing > RNA surveillance > exosome complex > EXO9 core complex > component RRP41
Identifier: 16.4.1.1.2
Parent bin: RNA processing > RNA surveillance > exosome complex > EXO9 core complex
